# Aminobenzoate degradation - Hydrogenovibrio thermophilus
KEGG pathway htr00627
Organism: Hydrogenovibrio thermophilus (Prokaryotes > Bacteria > other Gammaproteobacteria > Hydrogenovibrio)
Genes are placed on KEGG's reference pathway by orthology. The organism may not use every step.
Class: Metabolism > Xenobiotics biodegradation and metabolism

[Reactions]
- Benzamide => Benzoate. Benzamide + H2O <=> Benzoate + Ammonia (R05590, EC 3.5.1.4). Catalysed by amidase: EPV75_09945.
- Links 4-Nitrobenzoate and 4-Hydroxylaminobenzoate. 4-Nitrobenzoate + 2 NADPH + 2 H+ <=> 4-Hydroxylaminobenzoate + 2 NADP+ + H2O (R13557, EC 1.7.1.-). Catalysed by 4-nitrobenzoate reductase: EPV75_02680.
